Hydrogen sulfide biosynthesis in Aequoribacter fuscus

Class: Sulfur metabolism. Proteins placed by automatic annotation (unreviewed entries).

Sub-pathway: sulfite from sulfate
Step 1 of 3: sulfate adenylyltransferase (EC 2.7.7.4). Genes: sat (IMCC3088_220, F3KZA9)
  sulfate + ATP + H(+) = adenosine 5'-phosphosulfate + diphosphate [RHEA:18133]
Step 2 of 3: adenylyl-sulfate kinase (EC 2.7.1.25). Genes: cysC (IMCC3088_221, F3KZB0)
  adenosine 5'-phosphosulfate + ATP = 3'-phosphoadenylyl sulfate + ADP + H(+) [RHEA:24152]
